CDP-diacylglycerol biosynthesis I

Organism: Camptotheca acuminata
Source: CacuminataCyc enzyme list, placed on PMN pathways by enzyme name (computationally predicted pathway/genome database)

Reaction steps:
1. glycerone phosphate + NAD(P)H + H+ => sn-glycerol 3-phosphate + NAD(P)+ (EC 1.1.1.94; GLYC3PDEHYDROGBIOSYN-RXN)
   no enzyme is linked to this step in the database
2. an acyl-CoA + sn-glycerol 3-phosphate => a 2-lysophosphatidate + coenzyme A (EC 2.3.1.15; RXN-1381)
   enzyme: acyl-CoA:sn-glycerol-3-phosphate 1-O-acyltransferase, encoded by CACGENE08767, CACGENE26506, CACGENE26606, CACGENE11931, CACGENE12488, CACGENE15419, CACGENE18737, CACGENE20187, CACGENE02533, CACGENE22230, CACGENE03040, CACGENE22850, CACGENE06436
3. an acyl-CoA + a 2-lysophosphatidate => a phosphatidate + coenzyme A (EC 2.3.1.51; RXN-1623)
   enzyme: acyl-CoA:1-acyl-sn-glycerol-3-phosphate 2-O-acyltransferase, encoded by CACGENE08333, CACGENE11439, CACGENE27664, CACGENE27665, CACGENE27810, CACGENE17845, CACGENE18579, CACGENE18581, CACGENE01093, CACGENE01094, CACGENE01179, CACGENE20449, CACGENE20451, CACGENE20452, CACGENE20454, CACGENE22103, CACGENE23534, CACGENE05094
4. CTP + a phosphatidate + H+ => a CDP-diacylglycerol + diphosphate (EC 2.7.7.41; CDPDIGLYSYN-RXN)
   enzyme: CTP:phosphatidate cytidyltransferase, encoded by CACGENE17879, CACGENE19397, CACGENE01553, CACGENE02067, CACGENE02068, CACGENE03537, CACGENE06686

Genes (38): CACGENE08767, CACGENE26506, CACGENE26606, CACGENE11931, CACGENE12488, CACGENE15419, CACGENE18737, CACGENE20187, CACGENE02533, CACGENE22230, CACGENE03040, CACGENE22850, CACGENE06436, CACGENE08333, CACGENE11439, CACGENE27664, CACGENE27665, CACGENE27810, CACGENE17845, CACGENE18579, CACGENE18581, CACGENE01093, CACGENE01094, CACGENE01179, CACGENE20449, CACGENE20451, CACGENE20452, CACGENE20454, CACGENE22103, CACGENE23534, CACGENE05094, CACGENE17879, CACGENE19397, CACGENE01553, CACGENE02067, CACGENE02068, CACGENE03537, CACGENE06686

Identifier: PWY-5667
Synonyms: CDP-diacylglycerol biosynthesis
Pathway class: CDP-diacylglycerol Biosynthesis
Part of: phosphatidylglycerol biosynthesis II (non-plastidic)
Linked pathways: glycerone phosphate -> glycolysis I (from glucose 6-phosphate); a CDP-diacylglycerol -> cardiolipin biosynthesis I -> phosphatidylserine and phosphatidylethanolamine biosynthesis I
Evidence in the reference record: experimental

Summary (from the reference record of this pathway):
Phospholipids are important membrane components. Most of the phospholipids belong to the category of phosphoglycerides. The simplest phosphoglycerides, which are known as phosphatidates, are composed of a glycerol molecule attached to two fatty acids and one phosphate group. The carboxyl group of each fatty acid is esterified to the hydroxyl groups on carbon-1 and carbon-2 of the glycerol molecule, while the phosphate group is attached to carbon-3 by an ester link. Phosphatidates are precursors for many phosphoglycerides found in animals, plants and yeast, including a phosphatidylinositol, a phosphatidylserine, a phosphatidylethanolamine, and a cardiolipin. As part of the synthesis of these phosphoglycerides, either the phosphatidate or the modifying compound need to be activated by CTP. In some cases, the modifying compound is activated, as in the case of choline and ethanolamine, which form CDP-choline and CDP-ethanolamine, respectively. However, in the case of other compounds, such as L-serine and myo-inositol, the phosphatidate is activated first, forming a CDP-diacylglycerol, which then reacts with the modifying compound to form the phosphoglyceride. In plants, this pathway is found in the cytosol. A variant pathway, CDP-diacylglycerol biosynthesis II operates in the plastid and provides the primary source of phosphatidyl glycerol in the plastids. More information can be found in superpathway of phospholipid biosynthesis II (plants).
